Organism: Homo sapiens
Evidence: text mining, prediction, high-throughput screens or automatic expansion of pathway diagrams; not curated as such by hand

Text-mined or predicted regulation:
Transcription factors without a cited paper, each regulates transcription of [this gene product]: ATF3, BACH2, ELF3, FOSL1, FOSL2, FOXM1, FOXO1, GTF2B, HNF1B, IRF1, JUN, JUND, KLF4, KLF6, MEF2A, MEF2B, NR3C1, PBX2, PBX3, POU2F2, PPARG, RELA, RUNX2, RXRA, SIX2, SMAD3, SNAI2, SRF, STAT3, TCF4, TCF7L2, TERF1, XBP1, ZC3H8, ZNF217 [ReMap, DoRothEA confidence D]; CTCF [ENCODE-proximal, HOCOMOCO, JASPAR, PAZAR, ReMap, DoRothEA confidence B]; E2F1, PAX5 [ENCODE-proximal]; E2F4, ESR1, FOS, FOXA1, FOXP1, HNF4A, MITF, RUNX1, SPI1, STAT1, TFAP2C [PAZAR, DoRothEA confidence D]; GATA2 [HOCOMOCO, PAZAR, DoRothEA confidence C]; GATA3 [PAZAR, ReMap, DoRothEA confidence B]; POU5F1, TEAD1 [HOCOMOCO, ReMap, DoRothEA confidence C]

Target: DNMBP
Identifier: Q6XZF7
Protein name: Dynamin-binding protein